Nutrient uptake > nitrogen assimilation > nitrate uptake system > transcriptional repressor (NIGT)
Spirodela polyrhiza, MapMan bin assignment (PLAZA 5.0)

Identifier: 25.1.2.3
Parent bin: Nutrient uptake > nitrogen assimilation > nitrate uptake system

Genes assigned to this bin (1):
- Spipo8G0062400
